Organism: Paracoccus tegillarcae. Proteins placed by automatic annotation (unreviewed entries).

Sub-pathway: (S)-dihydroorotate from bicarbonate
Step 1 of 3: carbamoyl-phosphate synthase (glutamine-hydrolyzing) (EC 6.3.5.5); glutaminase (EC 3.5.1.2). Genes: carA (CUV01_01565, A0A2K9EG09)
  hydrogencarbonate + L-glutamine + 2 ATP + H2O = carbamoyl phosphate + L-glutamate + 2 ADP + phosphate + 2 H(+) [RHEA:18633]
  L-glutamine + H2O = L-glutamate + NH4(+) [RHEA:15889]
Step 1 of 3: carbamoyl-phosphate synthase (glutamine-hydrolyzing) (EC 6.3.5.5); carbamoyl-phosphate synthase (ammonia) (EC 6.3.4.16). Genes: carB (CUV01_04435, A0A2K9ECR8)
  hydrogencarbonate + L-glutamine + 2 ATP + H2O = carbamoyl phosphate + L-glutamate + 2 ADP + phosphate + 2 H(+) [RHEA:18633]
  hydrogencarbonate + NH4(+) + 2 ATP = carbamoyl phosphate + 2 ADP + phosphate + 2 H(+) [RHEA:18029]
Step 2 of 3: aspartate carbamoyltransferase (EC 2.1.3.2). Genes: pyrB (CUV01_15495, A0A2K9EKD8)
  carbamoyl phosphate + L-aspartate = N-carbamoyl-L-aspartate + phosphate + H(+) [RHEA:20013]
Step 3 of 3: dihydroorotase (EC 3.5.2.3). Genes: pyrC (CUV01_11860, A0A2K9ET22)
  (S)-dihydroorotate + H2O = N-carbamoyl-L-aspartate + H(+) [RHEA:24296]

Sub-pathway: orotate from (S)-dihydroorotate (quinone route)
Step 1 of 1: dihydroorotate dehydrogenase (quinone) (EC 1.3.5.2). Genes: CUV01_12890 (A0A2K9F4U2)
  (S)-dihydroorotate + a quinone = orotate + a quinol [RHEA:30187]

Sub-pathway: UMP from orotate
Step 1 of 2: orotate phosphoribosyltransferase (EC 2.4.2.10). Genes: pyrE (CUV01_11855, A0A2K9EQN9)
  orotidine 5'-phosphate + diphosphate = orotate + 5-phospho-alpha-D-ribose 1-diphosphate [RHEA:10380]
Step 2 of 2: orotidine-5'-phosphate decarboxylase (EC 4.1.1.23). Genes: pyrF (CUV01_09250, A0A2K9EF01)
  orotidine 5'-phosphate + H(+) = UMP + CO2 [RHEA:11596]

Pathway: UMP biosynthesis via de novo pathway (pyrimidine metabolism) in Paracoccus tegillarcae.
